Pyrroloquinoline quinone biosynthesis in Sedimentitalea arenosa

Class: Cofactor biosynthesis. Proteins placed by automatic annotation (unreviewed entries).

Member: pyrroloquinoline-quinone synthase (EC 1.3.3.11). Genes: pqqC (JF290_08155, A0A8J7J9H1)
  6-(2-amino-2-carboxyethyl)-7,8-dioxo-1,2,3,4,7,8-hexahydroquinoline-2,4-dicarboxylate + 3 O2 = pyrroloquinoline quinone + 2 H2O2 + 2 H2O + H(+) [RHEA:10692]
Member: PqqA peptide cyclase (EC 1.21.98.4). Genes: pqqE (JF290_08165, A0A8J7J1E4)
  [PQQ precursor protein] + S-adenosyl-L-methionine = E-Y cross-linked-[PQQ precursor protein] + 5'-deoxyadenosine + L-methionine + H(+) [RHEA:56836]
Other members. Genes: pqqB (JF290_08150, A0A8J7J707), pqqD (JF290_08160, A0A8J7LS28), pqqA (JF290_08145, A0A8J7LVY9)
